16bestgem Desmarestia herbacea MALE: ultra-long-chain fatty acid biosynthesis
Organism: Desmarestia herbacea
20 reactions and 16 genes.

- malonyl-CoA + cerotoyl-CoA + H+ -> 3-oxooctacosanoyl-CoA + CO2 + CoA in the cytosol. RXN-20332, encoded by (D_herbacea_M_contig13_1927_1) or (D_herbacea_M_contig145_2639_1) or (D_herbacea_M_contig22_5849_1) or (D_herbacea_M_contig400_10310_1) or (D_herbacea_M_contig58_13029_1) or (D_herbacea_M_contig22_5848_1) or (D_herbacea_M_contig180_4276_1 and D_herbacea_M_contig180_4275_1) or (D_herbacea_M_contig180_4276_1) or (D_herbacea_M_contig22_5847_1).
- 3-oxooctacosanoyl-CoA + NADPH + H+ -> (3R)-3-hydroxyoctacosanoyl-CoA + NADP+ in the cytosol. RXN-20333, encoded by (D_herbacea_M_contig208_5427_1) or (D_herbacea_M_contig52_12236_1).
- (3R)-3-hydroxyoctacosanoyl-CoA -> trans-octacos-2-enoyl-CoA + H2O in the cytosol. RXN-20334, encoded by (D_herbacea_M_contig508_12056_1) or (D_herbacea_M_contig10_318_1) or (D_herbacea_M_contig99_16206_1).
- trans-octacos-2-enoyl-CoA + NADPH + H+ -> octacosanoyl-CoA + NADP+ in the cytosol. RXN-20335, encoded by (D_herbacea_M_contig282_7684_1) or (D_herbacea_M_contig349_9166_1).
- malonyl-CoA + octacosanoyl-CoA + H+ -> 3-oxotriacontanoyl-CoA + CO2 + CoA in the cytosol. RXN-20336, encoded by (D_herbacea_M_contig400_10310_1) or (D_herbacea_M_contig58_13029_1) or (D_herbacea_M_contig145_2639_1) or (D_herbacea_M_contig22_5849_1) or (D_herbacea_M_contig13_1927_1) or (D_herbacea_M_contig180_4276_1) or (D_herbacea_M_contig22_5847_1) or (D_herbacea_M_contig22_5848_1) or (D_herbacea_M_contig180_4276_1 and D_herbacea_M_contig180_4275_1).
- 3-oxotriacontanoyl-CoA + NADPH + H+ -> (3R)-3-hydroxytriacontanoyl-CoA + NADP+ in the cytosol. RXN-20337, encoded by (D_herbacea_M_contig208_5427_1) or (D_herbacea_M_contig52_12236_1).
- (3R)-3-hydroxytriacontanoyl-CoA -> trans-triaconta-2-enoyl-CoA + H2O in the cytosol. RXN-20338, encoded by (D_herbacea_M_contig508_12056_1) or (D_herbacea_M_contig10_318_1) or (D_herbacea_M_contig99_16206_1).
- trans-triaconta-2-enoyl-CoA + NADPH + H+ -> triacontanoyl-CoA + NADP+ in the cytosol. RXN-20339, encoded by (D_herbacea_M_contig282_7684_1) or (D_herbacea_M_contig349_9166_1).
- malonyl-CoA + triacontanoyl-CoA + H+ -> 3-oxodotriacontanoyl-CoA + CO2 + CoA in the cytosol. RXN-20340, encoded by (D_herbacea_M_contig58_13029_1) or (D_herbacea_M_contig22_5849_1) or (D_herbacea_M_contig13_1927_1) or (D_herbacea_M_contig145_2639_1) or (D_herbacea_M_contig400_10310_1) or (D_herbacea_M_contig22_5848_1) or (D_herbacea_M_contig180_4276_1 and D_herbacea_M_contig180_4275_1) or (D_herbacea_M_contig180_4276_1) or (D_herbacea_M_contig22_5847_1).
- 3-oxodotriacontanoyl-CoA + NADPH + H+ -> (3R)-3-hydroxydotriacontanoyl-CoA + NADP+ in the cytosol. RXN-20341, encoded by (D_herbacea_M_contig208_5427_1) or (D_herbacea_M_contig52_12236_1).
- (3R)-3-hydroxydotriacontanoyl-CoA -> trans-dotriaconta-2-enoyl-CoA + H2O in the cytosol. RXN-20342, encoded by (D_herbacea_M_contig508_12056_1) or (D_herbacea_M_contig10_318_1) or (D_herbacea_M_contig99_16206_1).
- trans-dotriaconta-2-enoyl-CoA + NADPH + H+ -> dotriacontanoyl-CoA + NADP+ in the cytosol. RXN-20343, encoded by (D_herbacea_M_contig282_7684_1) or (D_herbacea_M_contig349_9166_1).
- malonyl-CoA + dotriacontanoyl-CoA + H+ -> 3-oxotetratriacontanoyl-CoA + CO2 + CoA in the cytosol. RXN-20344, encoded by (D_herbacea_M_contig180_4276_1 and D_herbacea_M_contig180_4275_1) or (D_herbacea_M_contig22_5848_1) or (D_herbacea_M_contig58_13029_1) or (D_herbacea_M_contig400_10310_1) or (D_herbacea_M_contig145_2639_1) or (D_herbacea_M_contig13_1927_1) or (D_herbacea_M_contig22_5849_1) or (D_herbacea_M_contig180_4276_1) or (D_herbacea_M_contig22_5847_1).
- 3-oxotetratriacontanoyl-CoA + NADPH + H+ -> NADP+ + (3R)-3-hydroxytetratriacontanoyl-CoA in the cytosol. RXN-20345, encoded by (D_herbacea_M_contig208_5427_1) or (D_herbacea_M_contig52_12236_1).
- (3R)-3-hydroxytetratriacontanoyl-CoA -> trans-tetratriaconta-2-enoyl-CoA + H2O in the cytosol. RXN-20346, encoded by (D_herbacea_M_contig508_12056_1) or (D_herbacea_M_contig10_318_1) or (D_herbacea_M_contig99_16206_1).
- trans-tetratriaconta-2-enoyl-CoA + NADPH + H+ -> tetratriacontanoyl-CoA + NADP+ in the cytosol. RXN-20347, encoded by (D_herbacea_M_contig282_7684_1) or (D_herbacea_M_contig349_9166_1).
- malonyl-CoA + tetratriacontanoyl-CoA + H+ -> 3-oxohexatriacontanoyl-CoA + CO2 + CoA in the cytosol. RXN-20348, encoded by (D_herbacea_M_contig400_10310_1) or (D_herbacea_M_contig145_2639_1) or (D_herbacea_M_contig13_1927_1) or (D_herbacea_M_contig58_13029_1) or (D_herbacea_M_contig22_5849_1) or (D_herbacea_M_contig22_5848_1) or (D_herbacea_M_contig180_4276_1) or (D_herbacea_M_contig22_5847_1) or (D_herbacea_M_contig180_4276_1 and D_herbacea_M_contig180_4275_1).
- 3-oxohexatriacontanoyl-CoA + NADPH + H+ -> (3R)-3-hydroxyhexatriacontanoyl-CoA + NADP+ in the cytosol. RXN-20349, encoded by (D_herbacea_M_contig52_12236_1) or (D_herbacea_M_contig208_5427_1).
- (3R)-3-hydroxyhexatriacontanoyl-CoA -> H2O + trans-hexatriaconta-2-enoyl-CoA in the cytosol. RXN-20350, encoded by (D_herbacea_M_contig508_12056_1) or (D_herbacea_M_contig10_318_1) or (D_herbacea_M_contig99_16206_1).
- trans-hexatriaconta-2-enoyl-CoA + NADPH + H+ -> hexatriacontanoyl-CoA + NADP+ in the cytosol. RXN-20351, encoded by (D_herbacea_M_contig282_7684_1) or (D_herbacea_M_contig349_9166_1).

Genes: D_herbacea_M_contig13_1927_1, D_herbacea_M_contig145_2639_1, D_herbacea_M_contig22_5849_1, D_herbacea_M_contig400_10310_1, D_herbacea_M_contig58_13029_1, D_herbacea_M_contig22_5848_1, D_herbacea_M_contig180_4276_1, D_herbacea_M_contig180_4275_1, D_herbacea_M_contig22_5847_1, D_herbacea_M_contig208_5427_1, D_herbacea_M_contig52_12236_1, D_herbacea_M_contig508_12056_1, D_herbacea_M_contig10_318_1, D_herbacea_M_contig99_16206_1, D_herbacea_M_contig282_7684_1, D_herbacea_M_contig349_9166_1